EMBL GEMs Dickeya paradisiaca NCPPB 2511: Histidine metabolism
Organism: Dickeya paradisiaca NCPPB 2511
15 reactions and 16 genes.
The model file names no subsystems; reactions are grouped by the subsystem or pathway that their identifiers have in BiGG, VMH, KEGG or MetaCyc, so a group may be only a fragment of its pathway.

1. Phosphoribosylpyrophosphate synthetase (PRPPS), EC 2.7.6.1
   ATP + Alpha-D-Ribose 5-phosphate <-> AMP + H+ + 5-Phospho-alpha-D-ribose 1-diphosphate  (cytosol)
   Genes: WP_071597671.1

2. ATP phosphoribosyltransferase (ATPPRT), EC 2.4.2.17
   ATP + 5-Phospho-alpha-D-ribose 1-diphosphate -> Diphosphate + 1-(5-Phosphoribosyl)-ATP  (cytosol)
   Genes: WP_015853923.1

3. Phosphoribosyl-ATP pyrophosphatase (PRATPP), EC 3.6.1.31
   H2O + 1-(5-Phosphoribosyl)-ATP -> H+ + Diphosphate + 1-(5-Phosphoribosyl)-AMP  (cytosol)
   Genes: WP_015853930.1

4. Phosphoribosyl-AMP cyclohydrolase (PRAMPC), EC 3.5.4.19
   H2O + 1-(5-Phosphoribosyl)-AMP -> 1-(5-Phosphoribosyl)-5-[(5-phosphoribosylamino)methylideneamino]imidazole-4-carboxamide  (cytosol)
   Genes: WP_015853930.1

5. 1-(5-phosphoribosyl)-5-[(5-phosphoribosylamino)methylideneamino)imidazole-4-carboxamide isomerase (PRMICI), EC 5.3.1.16
   1-(5-Phosphoribosyl)-5-[(5-phosphoribosylamino)methylideneamino]imidazole-4-carboxamide <-> 5-[(5-phospho-1-deoxyribulos-1-ylamino)methylideneamino]-1-(5-phosphoribosyl)imidazole-4-carboxamide  (cytosol)
   Genes: WP_015853928.1

6. Imidazole-glycerol-3-phosphate synthase (IG3PS), EC 4.1.3.-
   L-Glutamine + 5-[(5-phospho-1-deoxyribulos-1-ylamino)methylideneamino]-1-(5-phosphoribosyl)imidazole-4-carboxamide -> 5-Amino-1-(5-Phospho-D-ribosyl)imidazole-4-carboxamide + D-erythro-1-(Imidazol-4-yl)glycerol 3-phosphate + L-Glutamate + H+  (cytosol)
   Genes: WP_015853927.1 and WP_015853929.1

7. Imidazoleglycerol-phosphate dehydratase (IGPDH), EC 4.2.1.19
   D-erythro-1-(Imidazol-4-yl)glycerol 3-phosphate -> H2O + 3-(Imidazol-4-yl)-2-oxopropyl phosphate  (cytosol)
   Genes: WP_015853926.1

8. Histidinol-phosphate transaminase (HSTPT), EC 2.6.1.9
   L-Glutamate + 3-(Imidazol-4-yl)-2-oxopropyl phosphate -> 2-Oxoglutarate + L-Histidinol phosphate  (cytosol)
   Genes: WP_015853925.1

9. Histidinol-phosphatase (HISTP), EC 3.1.3.15
   H2O + L-Histidinol phosphate -> L-Histidinol + Phosphate  (cytosol)
   Genes: WP_012763935.1 or WP_015853926.1

10. Histidinol dehydrogenase (HISTD), EC 1.1.1.23
   H2O + L-Histidinol + 2 NAD+ -> 3 H+ + L-Histidine + 2 NADH  (cytosol)
   Genes: WP_015853924.1

11. Histidase r (HISDr), EC 4.3.1.3
   L-Histidine -> Ammonium + Urocanate  (cytosol)
   Genes: WP_015854325.1 or WP_015854331.1

12. Urocanase (URCN), EC 4.2.1.49
   H2O + Urocanate -> 4-Imidazolone-5-propanoate  (cytosol)
   Genes: WP_015854324.1

13. Imidazolonepropionase (IZPN), EC 3.5.2.7
   H2O + 4-Imidazolone-5-propanoate -> H+ + N-Formimidoyl-L-glutamate  (cytosol)
   Genes: WP_015854338.1

14. FORGLUIH, EC 3.5.3.13
   2 H+ + H2O + N-Formimidoyl-L-glutamate -> Ammonia + N-Formyl-L-glutamate  (cytosol)
   Genes: WP_015854337.1

15. N-Formyl-L-glutamate amidohydrolase (NFORGLUAH), EC 3.5.1.68
   H2O + N-Formyl-L-glutamate -> Formate + L-Glutamate + 2 H+  (cytosol)
   Genes: WP_015854339.1

Genes: WP_015853923.1, WP_015854337.1, WP_015854325.1, WP_015854331.1, WP_015853924.1, WP_012763935.1, WP_015853926.1, WP_015853925.1, WP_015853927.1, WP_015853929.1, WP_015854338.1, WP_015854339.1, WP_015853930.1, WP_015853928.1, WP_071597671.1, WP_015854324.1